A KEGG organism pathway
Organism: Paraconexibacter sp. AEG42_29 (Prokaryotes > Bacteria > Actinomycetota > Paraconexibacter)
Projected from a reference pathway through KEGG orthologs, so not all of it need apply to this organism.
Only part of this genome's gene assignments is listed here.

## Reaction sequence 1
1) Chorismate <=> Isochorismate (R01717, EC 5.4.4.2). Catalysed by menaquinone-specific isochorismate synthase: pchA (DSM112329_02356).
2) Isochorismate => 2-Succinyl-5-enolpyruvyl-6-hydroxy-3-cyclohexene-1-carboxylate. Isochorismate + 2-Oxoglutarate <=> 2-Succinyl-5-enolpyruvyl-6-hydroxy-3-cyclohexene-1-carboxylate + CO2 (R08165, EC 2.2.1.9). Catalysed by 2-succinyl-5-enolpyruvyl-6-hydroxy-3-cyclohexene-1-carboxylate synthase: menD (DSM112329_02361).
3) 2-Succinyl-5-enolpyruvyl-6-hydroxy-3-cyclohexene-1-carboxylate => (1R,6R)-6-Hydroxy-2-succinylcyclohexa-2,4-diene-1-carboxylate. 2-Succinyl-5-enolpyruvyl-6-hydroxy-3-cyclohexene-1-carboxylate <=> (1R,6R)-6-Hydroxy-2-succinylcyclohexa-2,4-diene-1-carboxylate + Pyruvate (R08166, EC 4.2.99.20). Catalysed by 2-succinyl-6-hydroxy-2,4-cyclohexadiene-1-carboxylate synthase: menH_1 (DSM112329_02362).
4) (1R,6R)-6-Hydroxy-2-succinylcyclohexa-2,4-diene-1-carboxylate => 2-Succinylbenzoate. 2-Succinylbenzoate + H2O <=> (1R,6R)-6-Hydroxy-2-succinylcyclohexa-2,4-diene-1-carboxylate (R04031, EC 4.2.1.113). Catalysed by o-succinylbenzoate synthase: tfdD (DSM112329_02363).
5) 2-Succinylbenzoate => 2-Succinylbenzoyl-CoA. ATP + 2-Succinylbenzoate + CoA <=> AMP + Diphosphate + 2-Succinylbenzoyl-CoA (R04030, EC 6.2.1.26). Catalysed by o-succinylbenzoate---CoA ligase: menE_1 (DSM112329_02366).
6) 2-Succinylbenzoyl-CoA <=> 1,4-Dihydroxy-2-naphthoyl-CoA. 2-Succinylbenzoyl-CoA <=> 1,4-Dihydroxy-2-naphthoyl-CoA + H2O (R07263, EC 4.1.3.36). Catalysed by naphthoate synthase: menB_1 (DSM112329_00861), menB_3 (DSM112329_02365).
7) 1,4-Dihydroxy-2-naphthoyl-CoA => 1,4-Dihydroxy-2-naphthoate. 1,4-Dihydroxy-2-naphthoyl-CoA + H2O <=> 1,4-Dihydroxy-2-naphthoate + CoA (R07262, EC 3.1.2.28). Catalysed by 1,4-dihydroxy-2-naphthoyl-CoA hydrolase: fcbC (DSM112329_02450).
8) 1,4-Dihydroxy-2-naphthoate + all-trans-Polyprenyl diphosphate => Demethylmenaquinol. all-trans-Polyprenyl diphosphate + 1,4-Dihydroxy-2-naphthoate <=> Demethylmenaquinol + Diphosphate + CO2 (R10757, EC 2.5.1.74). Catalysed by 1,4-dihydroxy-2-naphthoate polyprenyltransferase: menA_1 (DSM112329_02076), menA_2 (DSM112329_02364).
9) Demethylmenaquinol => Menaquinol. Demethylmenaquinol + S-Adenosyl-L-methionine <=> Menaquinol + S-Adenosyl-L-homocysteine (R09736, EC 2.1.1.163). Catalysed by demethylmenaquinone methyltransferase / 2-methoxy-6-polyprenyl-1,4-benzoquinol methylase: menG (DSM112329_05436).

## Further reactions
- 2-Methoxy-6-all-trans-polyprenyl-1,4-benzoquinol => 5-Methoxy-2-methyl-3-(all-trans-polyprenyl)benzene-1,4-diol. S-Adenosyl-L-methionine + 2-Methoxy-6-all-trans-polyprenyl-1,4-benzoquinol <=> S-Adenosyl-L-homocysteine + 5-Methoxy-2-methyl-3-(all-trans-polyprenyl)benzene-1,4-diol (R09737, EC 2.1.1.201). Catalysed by demethylmenaquinone methyltransferase / 2-methoxy-6-polyprenyl-1,4-benzoquinol methylase: menG.
- Phylloquinone => Phylloquinol. Phylloquinone + NADH + H+ <=> Phylloquinol + NAD+ (R03816, EC 1.6.5.2). Catalysed by NAD(P)H dehydrogenase (quinone): kefF (DSM112329_00390).
- Menaquinone => Menaquinol. Menaquinone + H+ + NADH <=> Menaquinol + NAD+ (R02964, EC 1.6.5.2). Catalysed by NAD(P)H dehydrogenase (quinone): kefF.
- 2-Polyprenyl-6-methoxy-1,4-benzoquinone + S-Adenosyl-L-methionine <=> 2-Polyprenyl-3-methyl-6-methoxy-1,4-benzoquinone + S-Adenosyl-L-homocysteine (R08774). Catalysed by demethylmenaquinone methyltransferase / 2-methoxy-6-polyprenyl-1,4-benzoquinol methylase: menG.

This pathway is Ubiquinone and other terpenoid-quinone biosynthesis - Paraconexibacter sp. AEG42_29.
KEGG pathway parq00130
Class: Metabolism > Metabolism of cofactors and vitamins

## Modules complete in this genome
- Menaquinone biosynthesis, chorismate (+ polyprenyl-PP) => menaquinol (M00116)
